Pathway: Inflammatory bowel disease - Petaurus breviceps papuanus (sugar glider)
KEGG pathway pbrv05321
Organism: Petaurus breviceps papuanus (sugar glider) (Eukaryotes > Animals > Mammals > other Metatheria)
Projected from a reference pathway through KEGG orthologs, so not all of it need apply to this organism.
Class: Human Diseases > Immune disease

Inflammatory bowel disease (IBD), which includes Crohn disease (CD) and ulcerative colitis (UC), is characterized by chronic inflammation of the gastrointestinal tract due to environmental and genetic factors, infectious microbes, and the dysregulated immune system. Although many environmental factors (for example, geographic locations, smoking, etc.) affect the development of IBD, the most crucial might be the luminal (external) environment of the epithelial cells. There are pathogens that are found in increasing frequency in IBD. The microbial components such as flagellin, peptidoglycan, and lipopolysaccharide are recognized by receptors such as toll-like receptors (TLRs) and nucleotide-binding oligomerization domain (NOD) proteins, and also by antigen-presenting cells (APCs) in genetically susceptible host. The TLR recognition triggers the activation of NF-kappaB, leading to an inflammatory response. APC-expressed gene NOD2 has been associated with Crohn disease. In case of mutations of NOD2, negative regulation of IL-12 production is reduced with the stimulation of muramyl dipeptide (MDP), leading to CD. In addition, the APC mediates the differentiation of naive T cells into effector T cells (Th1, Th17, Th2) and natural killer T (NKT) cells. Th1 and Th17 cells produce high levels of IFN-gamma and IL-17, -22, respectively, both of which promote CD. In contrast, Th2 cells produce IL-4, -5, -10, which together with IL-13 from NKT induce UC.

Interactions and regulation (reference wiring, genes placed by orthology)
Key: -> activation, -| inhibition, => induced expression, =| repressed expression, --- binding, -+- dissociation, ..> indirect effect, -/- lost interaction, ... state change.
TLR5 -> NFKB1/RELA
NFKB1/RELA => TNF
TLR2 -> NFKB1/RELA
TLR4 -> NFKB1/RELA
IFNG -> IFNGR1/IFNGR2
IFNGR1/IFNGR2 -> STAT1
STAT1 => 138143075 [TBX21]
138143075 [TBX21] -| IL4; IL5 (expression)
IL18 -> IL18R1/IL18RAP
IL18R1/IL18RAP -> NFKB1/RELA (indirect effect)
NFKB1/RELA => IFNG
NFKB1/RELA => IL12A/IL12B
IL12A/IL12B -> IL12RB1
IL12RB1 -> STAT4
IL12RB1 => IL18R1/IL18RAP (indirect effect)
STAT4 => IL2
138150025 [MHC2]/138150046 [MHC2] -> 138160395 [TRBV]
TGFB1/TGFB2/TGFB3 -> SMAD2/SMAD3 (indirect effect)
IL6 -> STAT3 (indirect effect)
STAT3 => IL21
IL21 -> IL21R
IL21R -> STAT3
FOXP3 -| RORC
RORC => IL17A/IL17F; IL22
IL23A -> IL12RB1
IL12RB1 -> STAT3
STAT3 => RORC; RORA
RORA => IL17A/IL17F; IL22
IL4 -> IL4R; IL2RG
IL2RG -> STAT6
STAT6 => IL10
IL4R -> STAT6
MAF => IL4
NFATC1 => IL4
TGFB1/TGFB2/TGFB3 -> FOXP3 (indirect effect)

Genes
NFKB1 (138165627): nuclear factor NF-kappa-B p105 subunit [K02580]
TNF (138150294): tumor necrosis factor superfamily, member 2 [K03156]
IL1A (138160793): interleukin 1 alpha [K04383]
NFATC1 (138166523): nuclear factor of activated T-cells, cytoplasmic 1 [K04446]
SMAD2 (138174390): mothers against decapentaplegic homolog 2 [K04500]
IL1B (138160790): interleukin 1 beta [K04519]
IFNG (138156419): interferon gamma [K04687]
STAT3 (138145962): signal transducer and activator of transcription 3 [K04692]
RELA (138144857): transcription factor p65 [K04735]
IL12RB1 (138142966): interleukin 12 receptor beta-1 [K05063]
IL2RG (138177811): interleukin 2 receptor gamma [K05070]
IL4R (138143010): interleukin 4 receptor [K05071]
IL21R (138143020): interleukin 21 receptor [K05075]
IFNGR1 (138153094): interferon gamma receptor 1 [K05132]
IFNGR2 (138151446): interferon gamma receptor 2 [K05133]
IL18R1 (138166436): interleukin 18 receptor 1 [K05173]
IL18RAP (138166435): interleukin 18 receptor accessory protein [K05174]
IL6 (138161797): interleukin 6 [K05405]
IL12A (138157732): interleukin 12A [K05406]
IL12B (138172713): interleukin 12B [K05425]
IL23A (138154667): interleukin 23 subunit alpha [K05426]
IL5 (138173681): interleukin 5 [K05428]
IL2 (138174507): interleukin 2 [K05429]
IL4 (138173679): interleukin 4 [K05430]
IL21 (138174506): interleukin 21 [K05434]
IL13 (138173696): interleukin 13 [K05435]
IL10 (138150950): interleukin 10 [K05443]
IL22 (138156436): interleukin 22 [K05445]
IL18 (138155258): interleukin-18 isoform X1 [K05482]
IL17A (138151711): interleukin 17A [K05489]
IL17F (138148138): interleukin 17F [K05494]
138150025: H-2 class II histocompatibility antigen, E-U alpha chain-like [K06752]
138150046: class II histocompatibility antigen, M beta 1 chain [K06752]
RORA (138169171): RAR-related orphan receptor alpha [K08532]
RORC (138162651): RAR-related orphan receptor gamma [K08534]
MAF (138159499): transcription factor Maf [K09035]
TLR2 (138175169): toll-like receptor 2 [K10159]
TLR4 (138150398): toll-like receptor 4 [K10160]
FOXP3 (138157425): forkhead box P3 [K10163]
NOD2 (138157063): nucleotide-binding oligomerization domain-containing protein 2 [K10165]
138143075: T-box protein 21 [K10166]
TLR5 (138141767): toll-like receptor 5 [K10168]
138160395: T-cell receptor beta chain V region [K10785]
STAT1 (138147613): signal transducer and activator of transcription 1 [K11220]
STAT4 (138147612): signal transducer and activator of transcription 4 [K11222]
STAT6 (138154912): signal transducer and activator of transcription 6 [K11225]
TGFB1 (138153908): transforming growth factor beta-1 [K13375]
TGFB2 (138144641): transforming growth factor beta-2 [K13376]
TGFB3 (138164261): transforming growth factor beta-3 [K13377]
SMAD3 (138169096): mothers against decapentaplegic homolog 3 [K23605]
